A KEGG organism pathway
Organism: Thiopseudomonas alkaliphila (Prokaryotes > Bacteria > other Gammaproteobacteria > Thiopseudomonas)
Projected from a reference pathway through KEGG orthologs, so not all of it need apply to this organism.

Reaction sequence 1 (genes listed for only part of it):
(1) D-Glyceraldehyde 3-phosphate + Pyruvate <=> 1-Deoxy-D-xylulose 5-phosphate. Pyruvate + D-Glyceraldehyde 3-phosphate <=> 1-Deoxy-D-xylulose 5-phosphate + CO2 (R05636, EC 2.2.1.7). Catalysed by 1-deoxy-D-xylulose-5-phosphate synthase: AKN87_03625.
(2) 1-Deoxy-D-xylulose 5-phosphate => 2-C-Methyl-D-erythritol 4-phosphate. 2-C-Methyl-D-erythritol 4-phosphate + NADP+ <=> 1-Deoxy-D-xylulose 5-phosphate + NADPH + H+ (R05688, EC 1.1.1.267). Catalysed by 1-deoxy-D-xylulose-5-phosphate reductoisomerase: AKN87_04035.
(3) 2-C-Methyl-D-erythritol 4-phosphate => 4-(Cytidine 5'-diphospho)-2-C-methyl-D-erythritol. 2-C-Methyl-D-erythritol 4-phosphate + CTP <=> 4-(Cytidine 5'-diphospho)-2-C-methyl-D-erythritol + Diphosphate (R05633, EC 2.7.7.60). Catalysed by 2-C-methyl-D-erythritol 4-phosphate cytidylyltransferase: AKN87_01310.
(4) 4-(Cytidine 5'-diphospho)-2-C-methyl-D-erythritol => 2-Phospho-4-(cytidine 5'-diphospho)-2-C-methyl-D-erythritol. 4-(Cytidine 5'-diphospho)-2-C-methyl-D-erythritol + ATP <=> 2-Phospho-4-(cytidine 5'-diphospho)-2-C-methyl-D-erythritol + ADP (R05634, EC 2.7.1.148). Catalysed by 4-diphosphocytidyl-2-C-methyl-D-erythritol kinase: AKN87_04175.
(5) 2-Phospho-4-(cytidine 5'-diphospho)-2-C-methyl-D-erythritol => 2-C-Methyl-D-erythritol 2,4-cyclodiphosphate. 2-Phospho-4-(cytidine 5'-diphospho)-2-C-methyl-D-erythritol <=> 2-C-Methyl-D-erythritol 2,4-cyclodiphosphate + CMP (R05637, EC 4.6.1.12). Catalysed by 2-C-methyl-D-erythritol 2,4-cyclodiphosphate synthase: ispF (AKN87_02925).
(6) 2-C-Methyl-D-erythritol 2,4-cyclodiphosphate => 1-Hydroxy-2-methyl-2-butenyl 4-diphosphate. 2-C-Methyl-D-erythritol 2,4-cyclodiphosphate + 2 Reduced ferredoxin <=> 1-Hydroxy-2-methyl-2-butenyl 4-diphosphate + H2O + 2 Oxidized ferredoxin (R08689, EC 1.17.7.1). Catalysed by (E)-4-hydroxy-3-methylbut-2-enyl-diphosphate synthase: AKN87_11760. Alternatively: 1-Hydroxy-2-methyl-2-butenyl 4-diphosphate + H2O + Oxidized flavodoxin <=> 2-C-Methyl-D-erythritol 2,4-cyclodiphosphate + Reduced flavodoxin (R10859, EC 1.17.7.3). Catalysed by (E)-4-hydroxy-3-methylbut-2-enyl-diphosphate synthase: AKN87_11760.
(7) 1-Hydroxy-2-methyl-2-butenyl 4-diphosphate => Isopentenyl diphosphate. 1-Hydroxy-2-methyl-2-butenyl 4-diphosphate + 2 Reduced ferredoxin + 2 H+ <=> Isopentenyl diphosphate + 2 Oxidized ferredoxin + H2O (R05884, EC 1.17.7.4). Catalysed by 4-hydroxy-3-methylbut-2-en-1-yl diphosphate reductase: ispH (AKN87_10840).
(8) Isopentenyl diphosphate <=> Dimethylallyl diphosphate. Reaction R01123. No gene is listed for this step.

Reaction sequence 2:
(1) Dimethylallyl diphosphate + Isopentenyl diphosphate => Geranyl diphosphate. Dimethylallyl diphosphate + Isopentenyl diphosphate <=> Diphosphate + Geranyl diphosphate (R01658, EC 2.5.1.1). Catalysed by geranylgeranyl diphosphate synthase, type II: AKN87_06555.
(2) Geranyl diphosphate + Isopentenyl diphosphate => trans,trans-Farnesyl diphosphate. Geranyl diphosphate + Isopentenyl diphosphate <=> Diphosphate + trans,trans-Farnesyl diphosphate (R02003, EC 2.5.1.10). Catalysed by geranylgeranyl diphosphate synthase, type II: AKN87_06555.
(3) trans,trans-Farnesyl diphosphate + Isopentenyl diphosphate => Geranylgeranyl diphosphate. trans,trans-Farnesyl diphosphate + Isopentenyl diphosphate <=> Diphosphate + Geranylgeranyl diphosphate (R02061, EC 2.5.1.29). Catalysed by geranylgeranyl diphosphate synthase, type II: AKN87_06555.

Further reactions:
- Acetyl-CoA <=> Acetoacetyl-CoA. 2 Acetyl-CoA <=> CoA + Acetoacetyl-CoA (R00238, EC 2.3.1.9). Catalysed by acetyl-CoA C-acetyltransferase: AKN87_05525, AKN87_05870, AKN87_10570.
- trans-Anhydromevalonate 5-phosphate => Isopentenyl phosphate. trans-Anhydromevalonate 5-phosphate <=> Isopentenyl phosphate + CO2 (R12895, EC 4.1.1.126). Catalysed by flavin prenyltransferase: AKN87_06530.
- 1-Hydroxy-2-methyl-2-butenyl 4-diphosphate => Dimethylallyl diphosphate. Dimethylallyl diphosphate + 2 Oxidized ferredoxin + H2O <=> 1-Hydroxy-2-methyl-2-butenyl 4-diphosphate + 2 Reduced ferredoxin + 2 H+ (R08210, EC 1.17.7.4). Catalysed by 4-hydroxy-3-methylbut-2-en-1-yl diphosphate reductase: ispH.
- trans,trans-Farnesyl diphosphate => di-trans,poly-cis-Undecaprenyl diphosphate. trans,trans-Farnesyl diphosphate + 8 Isopentenyl diphosphate <=> di-trans,poly-cis-Undecaprenyl diphosphate + 8 Diphosphate (R06447, EC 2.5.1.31). Catalysed by undecaprenyl diphosphate synthase: AKN87_04045.
- trans,trans-Farnesyl diphosphate => all-trans-Octaprenyl diphosphate. trans,trans-Farnesyl diphosphate + 5 Isopentenyl diphosphate <=> all-trans-Octaprenyl diphosphate + 5 Diphosphate (R09248, EC 2.5.1.90). Catalysed by octaprenyl-diphosphate synthase: AKN87_06340.

Name of this pathway: Terpenoid backbone biosynthesis - Thiopseudomonas alkaliphila
KEGG pathway pbb00900
Class: Metabolism > Metabolism of terpenoids and polyketides

Terpenoids, also known as isoprenoids, are a large class of natural products consisting of isoprene (C5) units. There are two biosynthetic pathways, the mevalonate pathway and the non-mevalonate pathway or the MEP/DOXP pathway, for the terpenoid building blocks: isopentenyl diphosphate (IPP) and dimethylallyl diphosphate (DMAPP). The action of prenyltransferases then generates higher-order building blocks: geranyl diphosphate (GPP), farsenyl diphosphate (FPP), and geranylgeranyl diphosphate (GGPP), which are the precursors of monoterpenoids (C10), sesquiterpenoids (C15), and diterpenoids (C20), respectively. Condensation of these building blocks gives rise to the precursors of sterols (C30) and carotenoids (C40). The MEP/DOXP pathway is absent in higher animals and fungi, but in green plants the MEP/DOXP and mevalonate pathways co-exist in separate cellular compartments. The MEP/DOXP pathway, operating in the plastids, is responsible for the formation of essential oil monoterpenes and linalyl acetate, some sesquiterpenes, diterpenes, and carotenoids and phytol. The mevalonate pathway, operating in the cytosol, gives rise to triterpenes, sterols, and most sesquiterpenes.
